Organism: Hordeum vulgare
Source: MapMan bin assignment (PLAZA 5.0)

Genes assigned to this bin (2):
- Horvu_MOREX_1H01G070000
- Horvu_MOREX_6H01G050900

MapMan bin: RNA biosynthesis > RNA polymerase III-dependent transcription > transcription factor (TFIIIa)
Identifier: 15.4.2
Parent bin: RNA biosynthesis > RNA polymerase III-dependent transcription
